Multi-process regulation > SnRK1-kinase regulatory system > SnRK1 protein kinase complex > regulatory subunit gamma
Musa acuminata, MapMan bin assignment (PLAZA 5.0)

Identifier: 27.3.1.3
Parent bin: Multi-process regulation > SnRK1-kinase regulatory system > SnRK1 protein kinase complex

Genes assigned to this bin (4):
Ma01_g22870, Ma02_g10890, Ma03_g20440, Ma07_g25350
